Pathway: Taurine and hypotaurine metabolism - Methylomonas denitrificans
KEGG pathway mdn00430
Organism: Methylomonas denitrificans (Prokaryotes > Bacteria > other Gammaproteobacteria > Methylomonas)
The steps and any description are KEGG's general ones. This genome's genes are matched to them by orthology.
Class: Metabolism > Metabolism of other amino acids

[Phosphate acetyltransferase-acetate kinase pathway, acetyl-CoA => acetate (module M00579, complete in this genome)]
Step 1: Acetyl-CoA <=> Acetyl phosphate. Acetyl-CoA + Orthophosphate <=> CoA + Acetyl phosphate (R00230, EC 2.3.1.8). Catalysed by phosphate acetyltransferase: JT25_002080.
Step 2: Acetyl phosphate <=> Acetate. ATP + Acetate <=> ADP + Acetyl phosphate (R00315, EC 2.7.2.1). Catalysed by acetate kinase: JT25_002090.

[Further reactions]
- L-Alanine <=> Pyruvate. L-Alanine + NAD+ + H2O <=> Pyruvate + Ammonia + NADH + H+ (R00396, EC 1.4.1.1). Catalysed by alanine dehydrogenase: JT25_018845.

[Modules complete in this genome]
- Phosphate acetyltransferase-acetate kinase pathway, acetyl-CoA => acetate (M00579)
